Fatty acid biosynthesis in Draconibacterium sediminis

Class: Lipid metabolism. Proteins placed by automatic annotation (unreviewed entries).

Member: beta-ketoacyl-[acyl-carrier-protein] synthase III (EC 2.3.1.180). Genes: fabH (LH29_02700, A0A0D8JF05)
  malonyl-[ACP] + acetyl-CoA + H(+) = 3-oxobutanoyl-[ACP] + CO2 + CoA [RHEA:12080]
Member: 3-oxoacyl-[acyl-carrier-protein] reductase (EC 1.1.1.100). Genes: LH29_20315 (A0A0D8J5V6)
  a (3R)-hydroxyacyl-[ACP] + NADP(+) = a 3-oxoacyl-[ACP] + NADPH + H(+) [RHEA:17397]
Member: beta-ketoacyl-[acyl-carrier-protein] synthase I (EC 2.3.1.41); beta-ketoacyl-[acyl-carrier-protein] synthase II (EC 2.3.1.179). Genes: LH29_13355 (A0A0D8J8Q8), LH29_04415 (A0A0D8JDW1)
  a fatty acyl-[ACP] + malonyl-[ACP] + H(+) = a 3-oxoacyl-[ACP] + holo-[ACP] + CO2 [RHEA:22836]
  (9Z)-hexadecenoyl-[ACP] + malonyl-[ACP] + H(+) = 3-oxo-(11Z)-octadecenoyl-[ACP] + holo-[ACP] + CO2 [RHEA:55040]
Other members. Genes: acpP (LH29_04420, A0A0D8JCQ0)
